Organism: Marixanthomonas ophiurae. Proteins placed by automatic annotation (unreviewed entries).

Member: 3-hydroxyacyl-CoA dehydrogenase (EC 1.1.1.35). Genes: DZ858_11360 (A0A3E1Q6T4)
  a (3S)-3-hydroxyacyl-CoA + NAD(+) = a 3-oxoacyl-CoA + NADH + H(+) [RHEA:22432]

Pathway: fatty acid beta-oxidation (lipid metabolism) in Marixanthomonas ophiurae.
